A KEGG organism pathway
Organism: Cutibacterium granulosum (Prokaryotes > Bacteria > Actinomycetota > Cutibacterium)
Derived from the reference map by orthology, which does not show that the pathway is active here.

Reaction sequence 1 (genes listed for only part of it):
1) D-Glyceraldehyde 3-phosphate + Pyruvate <=> 1-Deoxy-D-xylulose 5-phosphate. Pyruvate + D-Glyceraldehyde 3-phosphate <=> 1-Deoxy-D-xylulose 5-phosphate + CO2 (R05636, EC 2.2.1.7). Catalysed by 1-deoxy-D-xylulose-5-phosphate synthase: dxs (4412665_01245).
2) 1-Deoxy-D-xylulose 5-phosphate => 2-C-Methyl-D-erythritol 4-phosphate. 2-C-Methyl-D-erythritol 4-phosphate + NADP+ <=> 1-Deoxy-D-xylulose 5-phosphate + NADPH + H+ (R05688, EC 1.1.1.267). Catalysed by 1-deoxy-D-xylulose-5-phosphate reductoisomerase: dxr (4412665_01598).
3) 2-C-Methyl-D-erythritol 4-phosphate => 4-(Cytidine 5'-diphospho)-2-C-methyl-D-erythritol. 2-C-Methyl-D-erythritol 4-phosphate + CTP <=> 4-(Cytidine 5'-diphospho)-2-C-methyl-D-erythritol + Diphosphate (R05633, EC 2.7.7.60). Catalysed by 2-C-methyl-D-erythritol 4-phosphate cytidylyltransferase: ispD (4412665_00708).
4) 4-(Cytidine 5'-diphospho)-2-C-methyl-D-erythritol => 2-Phospho-4-(cytidine 5'-diphospho)-2-C-methyl-D-erythritol. 4-(Cytidine 5'-diphospho)-2-C-methyl-D-erythritol + ATP <=> 2-Phospho-4-(cytidine 5'-diphospho)-2-C-methyl-D-erythritol + ADP (R05634, EC 2.7.1.148). Catalysed by 4-diphosphocytidyl-2-C-methyl-D-erythritol kinase: ispE (4412665_00846).
5) 2-Phospho-4-(cytidine 5'-diphospho)-2-C-methyl-D-erythritol => 2-C-Methyl-D-erythritol 2,4-cyclodiphosphate. 2-Phospho-4-(cytidine 5'-diphospho)-2-C-methyl-D-erythritol <=> 2-C-Methyl-D-erythritol 2,4-cyclodiphosphate + CMP (R05637, EC 4.6.1.12). Catalysed by 2-C-methyl-D-erythritol 2,4-cyclodiphosphate synthase: ispF (4412665_00709).
6) 2-C-Methyl-D-erythritol 2,4-cyclodiphosphate => 1-Hydroxy-2-methyl-2-butenyl 4-diphosphate. 2-C-Methyl-D-erythritol 2,4-cyclodiphosphate + 2 Reduced ferredoxin <=> 1-Hydroxy-2-methyl-2-butenyl 4-diphosphate + H2O + 2 Oxidized ferredoxin (R08689, EC 1.17.7.1). Catalysed by (E)-4-hydroxy-3-methylbut-2-enyl-diphosphate synthase: ispG (4412665_01595). Alternatively: 1-Hydroxy-2-methyl-2-butenyl 4-diphosphate + H2O + Oxidized flavodoxin <=> 2-C-Methyl-D-erythritol 2,4-cyclodiphosphate + Reduced flavodoxin (R10859, EC 1.17.7.3). Catalysed by (E)-4-hydroxy-3-methylbut-2-enyl-diphosphate synthase: ispG.
7) 1-Hydroxy-2-methyl-2-butenyl 4-diphosphate => Isopentenyl diphosphate. 1-Hydroxy-2-methyl-2-butenyl 4-diphosphate + 2 Reduced ferredoxin + 2 H+ <=> Isopentenyl diphosphate + 2 Oxidized ferredoxin + H2O (R05884, EC 1.17.7.4). Catalysed by 4-hydroxy-3-methylbut-2-en-1-yl diphosphate reductase: ispH (4412665_00880).
8) Isopentenyl diphosphate <=> Dimethylallyl diphosphate. Reaction R01123. No gene is listed for this step.

Reaction sequence 2:
1) Dimethylallyl diphosphate + Isopentenyl diphosphate => Geranyl diphosphate. Dimethylallyl diphosphate + Isopentenyl diphosphate <=> Diphosphate + Geranyl diphosphate (R01658, EC 2.5.1.1). Catalysed by geranylgeranyl diphosphate synthase, type I: ispB (4412665_01796).
2) Geranyl diphosphate + Isopentenyl diphosphate => trans,trans-Farnesyl diphosphate. Geranyl diphosphate + Isopentenyl diphosphate <=> Diphosphate + trans,trans-Farnesyl diphosphate (R02003, EC 2.5.1.10). Catalysed by geranylgeranyl diphosphate synthase, type I: ispB.
3) trans,trans-Farnesyl diphosphate + Isopentenyl diphosphate => Geranylgeranyl diphosphate. trans,trans-Farnesyl diphosphate + Isopentenyl diphosphate <=> Diphosphate + Geranylgeranyl diphosphate (R02061, EC 2.5.1.29). Catalysed by geranylgeranyl diphosphate synthase, type I: ispB.

Further reactions:
* Geranyl diphosphate + Isopentenyl diphosphate => 2-cis,6-trans-Farnesyl diphosphate. Geranyl diphosphate + Isopentenyl diphosphate <=> 2-cis,6-trans-Farnesyl diphosphate + Diphosphate (R08528, EC 2.5.1.68). Catalysed by short-chain Z-isoprenyl diphosphate synthase: 4412665_00875.
* 1-Hydroxy-2-methyl-2-butenyl 4-diphosphate => Dimethylallyl diphosphate. Dimethylallyl diphosphate + 2 Oxidized ferredoxin + H2O <=> 1-Hydroxy-2-methyl-2-butenyl 4-diphosphate + 2 Reduced ferredoxin + 2 H+ (R08210, EC 1.17.7.4). Catalysed by 4-hydroxy-3-methylbut-2-en-1-yl diphosphate reductase: ispH.

The pathway described above: Terpenoid backbone biosynthesis - Cutibacterium granulosum
KEGG pathway cgrn00900
Class: Metabolism > Metabolism of terpenoids and polyketides

Terpenoids, also known as isoprenoids, are a large class of natural products consisting of isoprene (C5) units. There are two biosynthetic pathways, the mevalonate pathway and the non-mevalonate pathway or the MEP/DOXP pathway, for the terpenoid building blocks: isopentenyl diphosphate (IPP) and dimethylallyl diphosphate (DMAPP). The action of prenyltransferases then generates higher-order building blocks: geranyl diphosphate (GPP), farsenyl diphosphate (FPP), and geranylgeranyl diphosphate (GGPP), which are the precursors of monoterpenoids (C10), sesquiterpenoids (C15), and diterpenoids (C20), respectively. Condensation of these building blocks gives rise to the precursors of sterols (C30) and carotenoids (C40). The MEP/DOXP pathway is absent in higher animals and fungi, but in green plants the MEP/DOXP and mevalonate pathways co-exist in separate cellular compartments. The MEP/DOXP pathway, operating in the plastids, is responsible for the formation of essential oil monoterpenes and linalyl acetate, some sesquiterpenes, diterpenes, and carotenoids and phytol. The mevalonate pathway, operating in the cytosol, gives rise to triterpenes, sterols, and most sesquiterpenes.
